Pathway: Human papillomavirus infection - Ochotona princeps (American pika)
KEGG pathway opi05165
Organism: Ochotona princeps (American pika) (Eukaryotes > Animals > Mammals > Lagomorpha)
Projected from a reference pathway through KEGG orthologs, so not all of it need apply to this organism.
Class: Human Diseases > Infectious disease: viral

[Interactions and regulation (reference wiring, genes placed by orthology)]
- WNT1 group (WNT1, WNT2, WNT2B, WNT3, WNT3A, WNT4, WNT5A, WNT5B, WNT6, WNT7A, WNT7B, WNT8B, WNT8A, WNT9B, WNT9A, WNT10A, WNT10B, WNT11, WNT16) activates FZD7 group (FZD7, FZD1, FZD2, FZD3, FZD4, FZD8, FZD5, FZD6, FZD9, FZD10).
- FZD7 group activates DVL2/DVL1/DVL3.
- DVL2/DVL1/DVL3 inhibits GSK3B.
- The complex of GSK3B + AXIN1/AXIN2 + APC2/APC inhibits CTNNB1.
- The complex of PARD6B/PARD6A/PARD6G + PRKCI/PRKCZ + CDC42/101535581 [CDC42] + PARD3 binds the complex of MAGI1 + PTEN.
- UBE3A inhibits the complex of CRB3 + PATJ + PALS1, the complex of MAGI1 + PTEN and the complex of SCRIB + DLG1/DLG2/DLG3 + LLGL2/LLGL1.
- TLR3 activates TICAM1.
- TICAM1 activates TRAF3.
- TRAF3 activates the complex of IKBKE + TBK1.
- The complex of IKBKE + TBK1 activates IRF3.
- IRF3 induces expression of IFNB1.
- UBE3A activates CTNNB1.
- CTNNB1 binds TERT.
- TERT binds TCF7/TCF7L1/TCF7L2.
- CREBBP/EP300 activates TP53.
- TADA3 activates TP53.
- VWF group (VWF, THBS1, COMP, THBS4, THBS2, THBS3, FN1, COL1A1, COL1A2, COL2A1, COL4A3, COL4A4, COL4A2, COL4A1, COL4A6, COL4A5, COL6A5, COL6A6, COL6A2, COL6A1, COL6A3, COL9A2, COL9A1, COL9A3, LAMA1, LAMA2, LAMA3, LAMA5, LAMA4, LAMB2, LAMB3, LAMC1, LAMC2, LAMC3, CHAD, RELN, SPP1, VTN, TNXB, TNR, TNC, TNN, IBSP, 101528760 [COL9A], 118758092 [LAMA3_5], 101531703 [LAMB1]) activates the complex of ITGA1 group (ITGA1, ITGA2, ITGA2B, ITGA3, ITGA4, ITGA5, ITGA6, ITGA7, ITGA8, ITGA9, ITGA10, ITGA11, ITGAV) + ITGB1 group (ITGB1, ITGB3, ITGB4, ITGB5, ITGB6, ITGB7, ITGB8, 101532669 [ITGB1]) + PTK2.
- TNF activates TNFRSF1A.
- FASLG activates FAS.
- FAS activates FADD.
- FADD activates CASP8.
- CASP8 activates CASP3.
- TRADD activates FADD.
- PTK2 activates PXN.
- PTEN inhibits Phosphatidylinositol-3,4,5-trisphosphate.
- Phosphatidylinositol-3,4,5-trisphosphate activates AKT1/AKT3/AKT2.
- AKT1/AKT3/AKT2 inhibits the complex of TSC1 + TSC2 and FOXO1.
- AKT1/AKT3/AKT2 inhibits BAD and GSK3B by phosphorylation.
- AKT1/AKT3/AKT2 activates IKBKG/CHUK/IKBKB and MDM2/101533416 [MDM2] by phosphorylation.
- AKT1/AKT3/AKT2 indirectly activates VEGFA.
- The complex of TSC1 + TSC2 inhibits RHEB.
- RHEB activates MTOR.
- MTOR activates RPS6KB2/RPS6KB1 by phosphorylation.
- MTOR inhibits EIF4EBP1 by phosphorylation.
- IKBKG/CHUK/IKBKB indirectly activates NFKB1/RELA.
- GSK3B inhibits CCND1 by phosphorylation.
- FOXO1 induces expression of CDKN1B and CDKN1A.
- CDKN1A inhibits the complex of CDK2 + CCNE2/CCNE1/101522364 [CCNE].
- The complex of CDK2 + CCNE2/CCNE1/101522364 [CCNE] activates RB1/RBL1/RBL2.
- RB1/RBL1/RBL2 dissociates from E2F1.
- E2F1 induces expression of CCNA1/CCNA2 and CCNE2/CCNE1/101522364 [CCNE].
- CDKN1B inhibits the complex of CDK4/CDK6 + CCND1/CCND2/CCND3 and the complex of CDK2 + CCNE2/CCNE1/101522364 [CCNE].
- The complex of CDK4/CDK6 + CCND1/CCND2/CCND3 activates RB1/RBL1/RBL2.
- MDM2/101533416 [MDM2] inhibits TP53.
- UBE3A inhibits the complex of TSC1 + TSC2 by phosphorylation.
- PPP2CA group (PPP2CA, PPP2CB, PPP2R1A, PPP2R1B, PPP2R2C, PPP2R2B, PPP2R2A, PPP2R3B, PPP2R3A, PPP2R3C, PPP2R5D, PPP2R5A, PPP2R5C, PPP2R5E, PPP2R5B) inhibits AKT1/AKT3/AKT2.
- UBE3A inhibits TP53.
- TP53 induces expression of CDKN1B and CDKN1A.
- PSMC1 activates RB1/RBL1/RBL2.
- PDGFRB activates PIK3CA group (PIK3CA, PIK3CB, PIK3CD, PIK3R1, PIK3R3, PIK3R2) and GRB2.
- PIK3CA group activates Phosphatidylinositol-3,4,5-trisphosphate.
- GRB2 activates SOS2/SOS1.
- SOS2/SOS1 activates HRAS/KRAS/NRAS.
- HRAS/KRAS/NRAS activates RAF1.
- RAF1 activates MAP2K1/MAP2K2/105942099 [MAP2K2] by phosphorylation.
- MAP2K1/MAP2K2/105942099 [MAP2K2] activates MAPK3/101525427 [ERK] by phosphorylation.
- PTGS2 activates Prostaglandin E2.
- UBE3A inhibits NFX1.
- NFX1 represses expression of TERT.
- The complex of HDAC1/HDAC2/101529108 [HDAC1_2] + CHD4 inhibits IRF1.
- IRF1 induces expression of IFNB1.
- Prostaglandin E2 activates PTGER4.
- PTGER4 activates 101526074 [GNAS].
- 101526074 [GNAS] indirectly activates 3',5'-Cyclic AMP.
- 3',5'-Cyclic AMP activates PRKACA/PRKACB/101525119 [PKA].
- PRKACA/PRKACB/101525119 [PKA] activates CREB1 group (CREB1, CREB3L4, CREB3L2, CREB3L1, CREB3, CREB3L3, CREB5).
- PRKACA/PRKACB/101525119 [PKA] inhibits BAX by phosphorylation.
- CREB1 group induces expression of PTGER4.
- IFNB1/101532843 [IFNA]/101533081 [IFNA] activates IFNAR2.
- IFNAR2 activates STAT2.
- IFNAR2 binds JAK1 and TYK2.
- STAT2 binds STAT1.
- STAT1 binds STAT2.
- IRF9 binds the complex of STAT1 + STAT2.
- The complex of STAT1 + STAT2 induces expression of EIF2AK2, OASL/101524189 [OASL], 101519387 [MX]/101519882 [MX] and ISG15.
- JAG1 activates NOTCH1 group (NOTCH1, NOTCH2, NOTCH3, NOTCH4).
- RFNG/MFNG/LFNG inhibits NOTCH1 group.
- NFX1 indirectly induces expression of NOTCH1 group.
- The complex of NOTCH1 group + RBPJL/RBPJ + MAML3/MAML1/MAML2 induces expression of HES1 group (HES1, HES2, HES7, HES6, HES3) and HEY2/HEY1/HEYL.

[Genes]
- WNT2 (101519545): protein Wnt-2 [K00182]
- WNT2B (101535993): protein Wnt-2b [K00182]
- WNT3 (101519718): proto-oncogene Wnt-3 [K00312]
- WNT3A (101531097): protein Wnt-3a [K00312]
- WNT4 (101532229): protein Wnt-4 [K00408]
- WNT5A (101526139): protein Wnt-5a [K00444]
- WNT5B (101533147): protein Wnt-5b [K00444]
- WNT6 (101518428): protein Wnt-6 [K00445]
- WNT7A (101525411): protein Wnt-7a isoform X1 [K00572]
- WNT7B (101527317): protein Wnt-7b isoform X1 [K00572]
- WNT8B (101530831): protein Wnt-8b [K00714]
- WNT8A (101535038): protein Wnt-8a [K00714]
- PKM (101518016): pyruvate kinase PKM isoform X2 [K00873; EC 2.7.1.40]
- PIK3CA (101519449): phosphatidylinositol 4,5-bisphosphate 3-kinase catalytic subunit alpha isoform [K00922; EC 2.7.1.153]
- PIK3CB (101533024): phosphatidylinositol 4,5-bisphosphate 3-kinase catalytic subunit beta isoform [K00922; EC 2.7.1.153]
- PIK3CD (101533851): phosphatidylinositol 4,5-bisphosphate 3-kinase catalytic subunit delta isoform isoform X3 [K00922; EC 2.7.1.153]
- WNT9B (101519468): protein Wnt-9b [K01064]
- WNT9A (101535462): protein Wnt-9a [K01064]
- PTEN (101529935): phosphatidylinositol 3,4,5-trisphosphate 3-phosphatase and dual-specificity protein phosphatase PTEN [K01110; EC 3.1.3.16, 3.1.3.48, 3.1.3.67]
- WNT10A (101518185): protein Wnt-10a [K01357]
- WNT10B (101526780): protein Wnt-10b [K01357]
- WNT11 (101530628): protein Wnt-11 isoform X1 [K01384]
- WNT16 (101521646): protein Wnt-16 [K01558]
- APC2 (101516222): adenomatous polyposis coli protein 2 [K02085]
- APC (101526321): adenomatous polyposis coli protein [K02085]
- CDK4 (101530437): cyclin-dependent kinase 4 [K02089; EC 2.7.11.22]
- CDK6 (101530682): cyclin-dependent kinase 6 [K02091; EC 2.7.11.22]
- CTNNB1 (101528934): catenin beta-1 isoform X1 [K02105]
- ATP6V1H (101516815): V-type proton ATPase subunit H [K02144]
- ATP6V1A (101517947): V-type proton ATPase catalytic subunit A [K02145; EC 7.1.2.2]
- ATP6V0D1 (101522713): V-type proton ATPase subunit d 1 [K02146]
- ATP6V1B2 (101526254): V-type proton ATPase subunit B, brain isoform [K02147]
- ATP6V1B1 (101526960): V-type proton ATPase subunit B, kidney isoform [K02147]
- ATP6V1C2 (101520647): V-type proton ATPase subunit C 2 isoform X2 [K02148]
- ATP6V1C1 (101526790): V-type proton ATPase subunit C 1 isoform X2 [K02148]
- ATP6V1D (101522950): V-type proton ATPase subunit D [K02149]
- ATP6V1E2 (101520811): V-type proton ATPase subunit E 2 [K02150]
- ATP6V1E1 (101530705): V-type proton ATPase subunit E 1 [K02150]
- ATP6V1F (101529972): V-type proton ATPase subunit F [K02151]
- ATP6V1G2 (101526448): V-type proton ATPase subunit G 2 isoform X1 [K02152]
- ATP6V1G1 (101528503): V-type proton ATPase subunit G 1 isoform X1 [K02152]
- ATP6V1G3 (101530906): V-type proton ATPase subunit G 3 [K02152]
- 101521931: V-type H+-transporting ATPase subunit e [K02153]
- ATP6V0E2 (101522662): V-type H+-transporting ATPase subunit e [K02153]
- ATP6V0E1 (101531187): V-type H+-transporting ATPase subunit e [K02153]
- TCIRG1 (101516312): V-type proton ATPase 116 kDa subunit a3 [K02154]
- ATP6V0A2 (101517850): V-type proton ATPase 116 kDa subunit a2 [K02154]
- ATP6V0A1 (101529257): V-type proton ATPase 116 kDa subunit a1 isoform X4 [K02154]
- ATP6V0A4 (101530227): V-type proton ATPase 116 kDa subunit a isoform X1 [K02154]
- ATP6V0C (101533257): V-type H+-transporting ATPase 16kDa proteolipid subunit [K02155]
- AXIN1 (101533051): axin-1 isoform X1 [K02157]
- BAD (101534340): bcl2-associated agonist of cell death [K02158]
- BAX (101517703): apoptosis regulator BAX [K02159]
- CASP3 (101531640): caspase-3 isoform X1 [K02187; EC 3.4.22.56]
- CDK2 (101516195): cyclin-dependent kinase 2 isoform X1 [K02206; EC 2.7.11.22]
- FZD2 (101520542): frizzled-2 [K02235]
- FZD3 (101528374): frizzled-3 [K02329]
- DVL2 (101516456): segment polarity protein dishevelled homolog DVL-2 isoform X1 [K02353]
- DVL1 (101522688): segment polarity protein dishevelled homolog DVL-1 [K02353]
- DVL3 (101528918): segment polarity protein dishevelled homolog DVL-3 isoform X1 [K02353]
- FZD4 (101518239): frizzled-4 [K02354]
- FADD (101521668): FAS-associated death domain protein [K02373]
- FZD8 (101517741): frizzled-8 [K02375]
- FZD5 (101532093): frizzled-5 [K02375]
- FZD6 (101524151): frizzled-6 [K02376]
- FZD7 (101519819): frizzled-7 [K02432]
- FZD1 (101528861): frizzled-1 [K02432]
- NFKB1 (101531611): LOW QUALITY PROTEIN: nuclear factor NF-kappa-B p105 subunit [K02580]
- NOTCH1 (101529560): neurogenic locus notch homolog protein 1 [K02599]
- TCF7 (101526730): transcription factor 7 isoform X2 [K02620]
- PIK3R1 (101517982): phosphatidylinositol 3-kinase regulatory subunit alpha isoform X1 [K02649]
- PIK3R3 (101528030): phosphatidylinositol 3-kinase regulatory subunit gamma isoform X1 [K02649]
- PIK3R2 (101532354): phosphatidylinositol 3-kinase regulatory subunit beta [K02649]
- HRAS (101531636): GTPase HRas [K02833]
- FZD9 (101519524): frizzled-9 [K02842]
- FZD10 (101520287): frizzled-10 [K02842]
- PSMC1 (101516583): 26S proteasome regulatory subunit 4 isoform X1 [K03062]
- GSK3B (101533693): glycogen synthase kinase-3 beta isoform X1 [K03083; EC 2.7.11.26]
- SOS2 (101525349): son of sevenless homolog 2 isoform X1 [K03099]
- SOS1 (101534610): son of sevenless homolog 1 isoform X1 [K03099]
- TBP (101524049): TATA-box-binding protein isoform X1 [K03120]
- TBPL1 (101526082): TATA box-binding protein-like 1 [K03120]
- TBPL2 (101533637): TATA box-binding protein-like 2 [K03120]
- TNF (101525561): tumor necrosis factor isoform X2 [K03156]
- TNFRSF1A (101530319): tumor necrosis factor receptor superfamily member 1A [K03158]
- TRADD (101518461): tumor necrosis factor receptor type 1-associated DEATH domain protein [K03171]
- TRAF3 (101522714): TNF receptor-associated factor 3 isoform X1 [K03174]
- WNT1 (101526533): proto-oncogene Wnt-1 [K03209]
- PPP2R1A (101518020): serine/threonine-protein phosphatase 2A 65 kDa regulatory subunit A alpha isoform [K03456]
- PPP2R1B (101535531): serine/threonine-protein phosphatase 2A 65 kDa regulatory subunit A beta isoform isoform X3 [K03456]
- ATP6V0B (101527237): V-type H+-transporting ATPase 21kDa proteolipid subunit [K03661]
- ATP6AP1 (101526854): V-type proton ATPase subunit S1 [K03662]
- 101528202: V-type H+-transporting ATPase S1 subunit [K03662]
- VWF (101530065): von Willebrand factor [K03900]
- PARD3 (101534140): partitioning defective 3 homolog isoform X1 [K04237]
- PTGER4 (101535837): prostaglandin E2 receptor EP4 subtype [K04261]
- PRKACA (101516221): cAMP-dependent protein kinase catalytic subunit alpha [K04345; EC 2.7.11.11]
- 101525119: cAMP-dependent protein kinase catalytic subunit alpha-like [K04345; EC 2.7.11.11]
- PRKACB (101534210): cAMP-dependent protein kinase catalytic subunit beta isoform X1 [K04345; EC 2.7.11.11]
- PPP2R2C (101518605): protein phosphatase 2, regulatory subunit B, gamma isoform X1 [K04354]
- PPP2R2B (101533099): serine/threonine-protein phosphatase 2A 55 kDa regulatory subunit B beta isoform isoform X1 [K04354]
- PPP2R2A (101533552): serine/threonine-protein phosphatase 2A 55 kDa regulatory subunit B alpha isoform [K04354]
- EGF (101536206): pro-epidermal growth factor [K04357]
- GRB2 (101531037): growth factor receptor-bound protein 2 isoform X1 [K04364]
- RAF1 (101534290): RAF proto-oncogene serine/threonine-protein kinase isoform X2 [K04366; EC 2.7.11.1]
- MAP2K1 (101533612): dual specificity mitogen-activated protein kinase kinase 1 [K04368; EC 2.7.12.2]
- MAP2K2 (101529486): dual specificity mitogen-activated protein kinase kinase 2 [K04369; EC 2.7.12.2]
- 105942099: LOW QUALITY PROTEIN: dual specificity mitogen-activated protein kinase kinase 2-like [K04369; EC 2.7.12.2]
- 101525427: mitogen-activated protein kinase 1 [K04371; EC 2.7.11.24]
- MAPK3 (101530701): mitogen-activated protein kinase 3 isoform X1 [K04371; EC 2.7.11.24]
- PPP2CA (101527218): serine/threonine-protein phosphatase 2A catalytic subunit alpha isoform [K04382; EC 3.1.3.16]
- PPP2CB (101532400): serine/threonine-protein phosphatase 2A catalytic subunit beta isoform [K04382; EC 3.1.3.16]
- AXIN2 (101522655): axin-2 isoform X1 [K04385]
- FASLG (101528266): tumor necrosis factor ligand superfamily member 6 [K04389]
- FAS (101528938): tumor necrosis factor receptor superfamily member 6 [K04390]
- CDC42 (101532470): cell division control protein 42 homolog isoform X1 [K04393]
- 101535581: cell division control protein 42 homolog [K04393]
- CASP8 (101521762): caspase-8 [K04398; EC 3.4.22.61]
- TP53 (101528346): cellular tumor antigen p53 [K04451]
- AKT1 (101519021): RAC-alpha serine/threonine-protein kinase [K04456; EC 2.7.11.1]
- AKT3 (101525801): RAC-gamma serine/threonine-protein kinase isoform X1 [K04456; EC 2.7.11.1]
- AKT2 (101533296): RAC-beta serine/threonine-protein kinase [K04456; EC 2.7.11.1]
- CHUK (101536073): inhibitor of nuclear factor kappa-B kinase subunit alpha [K04467; EC 2.7.11.10]
- TCF7L1 (101522406): transcription factor 7-like 1 [K04490]
- TCF7L2 (101521047): transcription factor 7-like 2 isoform X4 [K04491]
- CREBBP (101517073): CREB-binding protein isoform X1 [K04498; EC 2.3.1.48]
- EP300 (101518802): histone acetyltransferase p300 isoform X1 [K04498; EC 2.3.1.48]
- CCND1 (101531631): G1/S-specific cyclin-D1 isoform X2 [K04503]
- 101526074: neuroendocrine secretory protein 55-like [K04632]
- COMP (101521997): cartilage oligomeric matrix protein [K04659]
- THBS4 (101523524): thrombospondin-4 [K04659]
- THBS2 (101529159): thrombospondin-2 [K04659]
- THBS3 (101532148): thrombospondin-3 isoform X1 [K04659]
- RBL1 (101516182): retinoblastoma-like protein 1 [K04681]
- RPS6KB2 (101526118): ribosomal protein S6 kinase beta-2 [K04688; EC 2.7.11.1]
- RPS6KB1 (101528246): ribosomal protein S6 kinase beta-1 isoform X1 [K04688; EC 2.7.11.1]
- IRF9 (101535928): interferon regulatory factor 9 [K04693]
- ATM (101532614): serine-protein kinase ATM [K04728; EC 2.7.11.1]
- RELA (101530066): transcription factor p65 [K04735]
- PDGFRB (101516431): platelet-derived growth factor receptor beta isoform X1 [K05089; EC 2.7.10.1]
- IFNAR2 (101524335): interferon alpha/beta receptor 2 [K05131]
- TLR3 (101527867): toll-like receptor 3 [K05401]
- TBK1 (101524697): serine/threonine-protein kinase TBK1 [K05410; EC 2.7.11.10]
- IRF3 (101528748): interferon regulatory factor 3 [K05411]
- 101532843: interferon alpha [K05414]
- 101533081: interferon alpha [K05414]
- IFNB1 (101533318): interferon beta [K05415]
- VEGFA (101523058): vascular endothelial growth factor A isoform X1 [K05448]
- MAGI1 (101534850): membrane-associated guanylate kinase, WW and PDZ domain-containing protein 1 isoform X1 [K05631]
- LAMC1 (101523409): laminin subunit gamma-1 [K05635]
- 101531703: laminin, beta 1 [K05636]
- LAMA1 (101521451): laminin subunit alpha-1 [K05637]
- LAMA2 (101523287): laminin subunit alpha-2 [K05637]
- FN1 (101524206): fibronectin isoform X1 [K05717]
- ITGB1 (101516514): integrin beta-1 [K05719]
- 101532669: LOW QUALITY PROTEIN: integrin beta-1-like [K05719]
- PTK2 (101527700): focal adhesion kinase 1 isoform X21 [K05725; EC 2.7.10.2]
- PXN (101523218): paxillin isoform X1 [K05760]
- TICAM1 (101530235): TIR domain-containing adapter molecule 1 [K05842]
- CREB1 (101532574): cyclic AMP-responsive element-binding protein 1 isoform X1 [K05870]
- RFNG (101528974): beta-1,3-N-acetylglucosaminyltransferase radical fringe [K05948; EC 2.4.1.222]
- MFNG (101531267): beta-1,3-N-acetylglucosaminyltransferase manic fringe [K05948; EC 2.4.1.222]
- LFNG (101532339): beta-1,3-N-acetylglucosaminyltransferase lunatic fringe [K05948; EC 2.4.1.222]
- JAG1 (101526503): protein jagged-1 [K06052]
- RBPJL (101519518): recombining binding protein suppressor of hairless-like protein [K06053]
- RBPJ (101525242): recombining binding protein suppressor of hairless isoform X1 [K06053]
- HES1 (101517364): transcription factor HES-1 [K06054]
- MAML3 (101524881): mastermind [K06061]
- MAML1 (101525569): mastermind [K06061]
- MAML2 (101526235): mastermind [K06061]
- HDAC1 (101518320): histone deacetylase 1 [K06067; EC 3.5.1.98]
- HDAC2 (101518852): histone deacetylase 2 [K06067; EC 3.5.1.98]
- 101529108: LOW QUALITY PROTEIN: histone deacetylase 2-like [K06067; EC 3.5.1.98]
- PRKCI (101534150): protein kinase C iota type [K06069; EC 2.7.11.13]
- CRB3 (101521266): crumbs 3 [K06090]
- PALS1 (101523193): MAGUK p55 subfamily member 5 [K06091]
- PATJ (101533185): InaD-like protein [K06092]
- PARD6B (101518788): partitioning defective 6 homolog beta [K06093]
- PARD6A (101524313): partitioning defective 6 homolog alpha isoform X1 [K06093]
- PARD6G (101528771): partitioning defective 6 homolog gamma [K06093]
- LLGL2 (101524979): LLGL scribble cell polarity complex component 2 [K06094]
- LLGL1 (101534683): lethal(2) giant larvae protein homolog 1 isoform X1 [K06094]
- COL1A1 (101529215): collagen alpha-1(I) chain [K06236]
- COL1A2 (101532362): collagen alpha-2(I) chain [K06236]
- COL4A3 (101526036): collagen alpha-3(IV) chain [K06237]
- COL4A4 (101526282): collagen alpha-4(IV) chain [K06237]
- COL4A2 (101526619): collagen alpha-2(IV) chain [K06237]
- COL4A1 (101526852): collagen alpha-1(IV) chain [K06237]
- COL4A6 (101527820): collagen alpha-6(IV) chain [K06237]
- COL4A5 (101528071): collagen alpha-5(IV) chain [K06237]
- COL6A5 (101525041): collagen alpha-5(VI) chain [K06238]
- COL6A6 (101525278): collagen alpha-6(VI) chain [K06238]
- COL6A2 (101531684): collagen alpha-2(VI) chain [K06238]
- COL6A1 (101531922): collagen alpha-1(VI) chain [K06238]
- COL6A3 (101535575): collagen alpha-3(VI) chain [K06238]
- LAMA3 (101516330): laminin subunit alpha-3 isoform X1 [K06240]
- LAMA5 (101533176): laminin subunit alpha-5 [K06240]
- 118758092: laminin, alpha 3/5 [K06240]
- LAMA4 (101516087): laminin subunit alpha-4 isoform X1 [K06241]
- LAMB2 (101523913): laminin subunit beta-2 [K06243]
- LAMB3 (101527612): laminin subunit beta-3 [K06244]
- LAMC2 (101523170): laminin subunit gamma-2 [K06246]
- LAMC3 (101523632): laminin subunit gamma-3 [K06247]
- CHAD (101527736): chondroadherin [K06248]
- RELN (101518161): reelin [K06249; EC 3.4.21.-]
- SPP1 (101528242): osteopontin [K06250]
- VTN (105942284): vitronectin [K06251]
- TNXB (101517781): tenascin-X [K06252]
- TNR (101525305): tenascin-R isoform X1 [K06252]
- TNC (101529725): tenascin isoform X2 [K06252]
- TNN (101531844): tenascin-N [K06252]
- IBSP (101529212): integrin binding sialoprotein [K06253]
- ITGA2B (101520786): integrin alpha-IIb [K06476]
- ITGA1 (101525898): integrin alpha-1 [K06480]
- ITGA2 (101526149): integrin alpha-2 [K06481]
- ITGA3 (101530218): integrin alpha-3 isoform X1 [K06482]
- ITGA4 (101530158): LOW QUALITY PROTEIN: integrin alpha-4 [K06483]
- ITGA5 (101526395): integrin alpha-5 [K06484]
- ITGA6 (101530070): integrin alpha-6 isoform X1 [K06485]
- ITGAV (101535157): integrin alpha-V [K06487]
- ITGB3 (101535964): integrin beta-3 [K06493]
- ITGB4 (101524034): integrin beta-4 isoform X1 [K06525]
- ITGA7 (101533998): integrin alpha-7 isoform X1 [K06583]
- ITGA8 (101536231): integrin alpha-8 [K06584]
- ITGA9 (101516513): integrin alpha-9 [K06585]
- ITGA10 (101516820): integrin alpha-10 isoform X1 [K06586]
- ITGA11 (101530576): integrin alpha-11 [K06587]
- ITGB5 (101525317): integrin beta-5 [K06588]
- ITGB6 (101525955): integrin beta-6 isoform X1 [K06589]
- ITGB7 (101522465): integrin beta-7 [K06590]
- ITGB8 (101523918): integrin beta-8 [K06591]
- RB1 (101517612): retinoblastoma-associated protein [K06618]
- CDKN1B (101522654): cyclin-dependent kinase inhibitor 1B [K06624]
- CDKN1A (101522490): cyclin-dependent kinase inhibitor 1 [K06625]
- CCNE2 (101520975): G1/S-specific cyclin-E2 [K06626]
- 101522364: G1/S-specific cyclin-E2-like [K06626]
- CCNE1 (101524825): G1/S-specific cyclin-E1 [K06626]
- CCNA1 (101527767): cyclin-A1 [K06627]
- CCNA2 (101531289): cyclin-A2 isoform X1 [K06627]
- ATR (101519401): serine/threonine-protein kinase ATR [K06640; EC 2.7.11.1]
- MDM2 (101519018): LOW QUALITY PROTEIN: E3 ubiquitin-protein ligase Mdm2 [K06643; EC 2.3.2.27]
- 101533416: LOW QUALITY PROTEIN: E3 ubiquitin-protein ligase Mdm2-like [K06643; EC 2.3.2.27]
- 101518025: RLA class I histocompatibility antigen, alpha chain 11/11-like [K06751]
- 101519479: class I histocompatibility antigen, Gogo-B*0101 alpha chain-like isoform X1 [K06751]
- 101519729: H-2 class I histocompatibility antigen, Q9 alpha chain-like [K06751]
- 101519974: H-2 class I histocompatibility antigen, Q9 alpha chain-like [K06751]
- 101520226: class I histocompatibility antigen, Gogo-B*0103 alpha chain-like [K06751]
- 101520475: LOW QUALITY PROTEIN: putative HLA class I histocompatibility antigen, alpha chain H [K06751]
- 101520712: putative HLA class I histocompatibility antigen, alpha chain H [K06751]
- 101520958: patr class I histocompatibility antigen, B-2 alpha chain-like [K06751]
- 101523650: HLA class I histocompatibility antigen, alpha chain G-like [K06751]
- 101523895: class I histocompatibility antigen, Gogo-B*0103 alpha chain-like isoform X1 [K06751]
- 101524843: HLA class I histocompatibility antigen, A alpha chain-like [K06751]
- 101525080: HLA class I histocompatibility antigen, A alpha chain-like [K06751]
- 101525155: class I histocompatibility antigen, Gogo-B*0103 alpha chain-like isoform X2 [K06751]
- 101527525: patr class I histocompatibility antigen, A-2 alpha chain-like [K06751]
- 101531661: H-2 class I histocompatibility antigen, Q10 alpha chain-like [K06751]
- 101533457: RLA class I histocompatibility antigen, alpha chain 11/11-like [K06751]
- 101533688: HLA class I histocompatibility antigen, B alpha chain-like [K06751]
- 101534182: HLA class I histocompatibility antigen, B alpha chain-like isoform X1 [K06751]
- 101534674: HLA class I histocompatibility antigen, A alpha chain-like isoform X1 [K06751]
- 101535416: HLA class I histocompatibility antigen, B alpha chain-like [K06751]
- FOXO1 (101528756): forkhead box protein O1 [K07201]
- MTOR (101525384): serine/threonine-protein kinase mTOR [K07203; EC 2.7.11.1]
- EIF4EBP1 (101532982): eukaryotic translation initiation factor 4E-binding protein 1 [K07205]
- TSC1 (101520687): hamartin [K07206]
- TSC2 (101519464): tuberin isoform X2 [K07207]
- RHEB (101535564): GTP-binding protein Rheb [K07208]
- IKBKB (101517015): inhibitor of nuclear factor kappa-B kinase subunit beta isoform X1 [K07209; EC 2.7.11.10]
- IKBKG (101535976): NF-kappa-B essential modulator [K07210]
- IKBKE (101529588): inhibitor of nuclear factor kappa-B kinase subunit epsilon [K07211; EC 2.7.11.10]
- KRAS (101534080): GTPase KRas isoform X1 [K07827]
- NRAS (101524465): GTPase NRas [K07828]
- COL9A2 (101518721): collagen alpha-2(IX) chain [K08131]
- COL9A1 (101523908): collagen alpha-1(IX) chain [K08131]
- 101528760: collagen type IX alpha [K08131]
- COL9A3 (101534862): collagen alpha-3(IX) chain [K08131]
- 101516511: casein kinase I-like [K08957; EC 2.7.11.1]
- 101516751: casein kinase I-like [K08957; EC 2.7.11.1]
- CSNK1A1 (101518228): casein kinase I isoform X1 [K08957; EC 2.7.11.1]
- 101519529: casein kinase I-like [K08957; EC 2.7.11.1]
- 101519787: casein kinase I-like [K08957; EC 2.7.11.1]
- 101520021: casein kinase I-like [K08957; EC 2.7.11.1]
- 101522229: casein kinase I-like [K08957; EC 2.7.11.1]
- 101530428: casein kinase I-like [K08957; EC 2.7.11.1]
- 101530782: casein kinase I-like [K08957; EC 2.7.11.1]
- 101532141: LOW QUALITY PROTEIN: casein kinase I-like [K08957; EC 2.7.11.1]
- 101534687: casein kinase I-like [K08957; EC 2.7.11.1]
- 101535269: casein kinase I-like [K08957; EC 2.7.11.1]
- CREB5 (101534608): cyclic AMP-responsive element-binding protein 5 isoform X1 [K09047]
- CREB3L4 (101523446): cyclic AMP-responsive element-binding protein 3-like protein 4 isoform X1 [K09048]
- CREB3L2 (101531761): cyclic AMP-responsive element-binding protein 3-like protein 2 [K09048]
- CREB3L1 (101532689): cyclic AMP-responsive element-binding protein 3-like protein 1 [K09048]
- CREB3 (101532921): cyclic AMP-responsive element-binding protein 3 [K09048]
- CREB3L3 (101533371): cyclic AMP-responsive element-binding protein 3-like protein 3 [K09048]
- HES2 (101517440): hairy and enhancer of split 2/6/7 [K09087]
- HES7 (101524429): hairy and enhancer of split 2/6/7 [K09087]
- HES6 (101527850): hairy and enhancer of split 2/6/7 [K09087]
- HES3 (101518176): hairy and enhancer of split 3 [K09088]
- HEY2 (101518794): hairy/enhancer-of-split related with YRPW motif protein 2 [K09091]
- HEY1 (101521630): hairy/enhancer-of-split related with YRPW motif protein 1 isoform X2 [K09091]
- HEYL (101534326): hairy/enhancer-of-split related with YRPW motif-like protein [K09091]
- IRF1 (101523850): interferon regulatory factor 1 [K09444]
- CCND2 (101528096): G1/S-specific cyclin-D2 [K10151]
- CCND3 (101535218): G1/S-specific cyclin-D3 isoform X1 [K10152]
- TUBG1 (101530902): tubulin gamma-1 chain isoform X2 [K10389]
- TUBG2 (101533537): tubulin gamma-2 chain [K10389]
- UBE3A (101516868): ubiquitin-protein ligase E3A isoform X1 [K10587; EC 2.3.2.26]
- UBR4 (101519057): E3 ubiquitin-protein ligase UBR4 [K10691; EC 2.3.2.27]
- TERT (101516388): telomerase reverse transcriptase [K11126; EC 2.7.7.49]
- JAK1 (101535293): tyrosine-protein kinase JAK1 [K11217; EC 2.7.10.2]
- TYK2 (101521104): non-receptor tyrosine-protein kinase TYK2 [K11219; EC 2.7.10.2]
- STAT1 (101525476): signal transducer and activator of transcription 1-alpha/beta [K11220]
- STAT2 (101536685): signal transducer and activator of transcription 2 [K11221]
- TADA3 (101528540): transcriptional adapter 3 isoform X1 [K11315]
- PPP2R3B (101521052): serine/threonine-protein phosphatase 2A regulatory subunit B'' subunit beta [K11583]
- PPP2R3A (101530123): LOW QUALITY PROTEIN: serine/threonine-protein phosphatase 2A regulatory subunit B'' subunit alpha [K11583]
- PPP2R3C (101535530): serine/threonine-protein phosphatase 2A regulatory subunit B'' subunit gamma isoform X1 [K11583]
- PPP2R5D (101518001): serine/threonine-protein phosphatase 2A 56 kDa regulatory subunit delta isoform isoform X1 [K11584]
- PPP2R5A (101523167): serine/threonine-protein phosphatase 2A 56 kDa regulatory subunit alpha isoform [K11584]
- PPP2R5C (101525183): serine/threonine-protein phosphatase 2A 56 kDa regulatory subunit gamma isoform isoform X1 [K11584]
- PPP2R5E (101528309): serine/threonine-protein phosphatase 2A 56 kDa regulatory subunit epsilon isoform isoform X1 [K11584]
- PPP2R5B (101535804): serine/threonine-protein phosphatase 2A 56 kDa regulatory subunit beta isoform [K11584]
- CHD4 (101532972): chromodomain-helicase-DNA-binding protein 4 isoform X1 [K11643; EC 5.6.2.-]
- PTGS2 (101536557): prostaglandin G/H synthase 2 [K11987; EC 1.14.99.1]
- DLG2 (101522649): discs large protein 2 [K12075]
- DLG1 (101519328): disks large homolog 1 isoform X1 [K12076]
- ISG15 (101527189): ubiquitin-like protein ISG15 [K12159]
- NFX1 (101521610): transcriptional repressor NF-X1 [K12236]
- NHERF1 (101516687): sodium/hydrogen exchange regulatory cofactor NHE-RF1 [K13365]
- BCAP31 (101520062): B-cell receptor-associated protein 31 [K14009]
- BAK1 (101516199): bcl-2 homologous antagonist/killer [K14021]
- 101524189: 2'-5'-oligoadenylate synthase-like protein [K14608]
- OASL (101526094): 2'-5'-oligoadenylate synthase-like protein [K14608]
- 101519387: interferon-induced GTP-binding protein Mx [K14754]
- 101519882: interferon-induced GTP-binding protein Mx [K14754]
- SCRIB (101522106): protein scribble homolog [K16175]
- EIF2AK2 (105941681): interferon-induced, double-stranded RNA-activated protein kinase [K16195; EC 2.7.11.1]
- RBL2 (101521309): retinoblastoma-like protein 2 isoform X1 [K16332]
- THBS1 (101521365): thrombospondin-1 [K16857]
- E2F1 (101529862): transcription factor E2F1 [K17454]
- PRKCZ (101536130): protein kinase C zeta type [K18952; EC 2.7.11.13]
- COL2A1 (101518739): collagen alpha-1(II) chain isoform X1 [K19719]
- NOTCH2 (101520325): neurogenic locus notch homolog protein 2 [K20994]
- NOTCH3 (101533047): neurogenic locus notch homolog protein 3 [K20995]
- NOTCH4 (101535420): LOW QUALITY PROTEIN: neurogenic locus notch homolog protein 4 [K20996]
- DLG3 (101534660): discs large protein 3 [K21098]
